Organism: Bizionia argentinensis JUB59. Proteins placed by automatic annotation (unreviewed entries).

Sub-pathway: 2-hydroxy-3-oxobutyl phosphate from D-ribulose 5-phosphate
Step 1 of 1: 3,4-dihydroxy-2-butanone-4-phosphate synthase (EC 4.1.99.12). Genes: ribB (BZARG_9, G2E901), ribB (BZARG_2851, G2EDB9)
  D-ribulose 5-phosphate = (2S)-2-hydroxy-3-oxobutyl phosphate + formate + H(+) [RHEA:18457]

Sub-pathway: 5-amino-6-(D-ribitylamino)uracil from GTP
Step 2 of 4: diaminohydroxyphosphoribosylaminopyrimidine deaminase (EC 3.5.4.26); 5-amino-6-(5-phosphoribosylamino)uracil reductase (EC 1.1.1.193). Genes: ribD (BZARG_2293, G2EGN5)
  2,5-diamino-6-hydroxy-4-(5-phosphoribosylamino)-pyrimidine + H2O + H(+) = 5-amino-6-(5-phospho-D-ribosylamino)uracil + NH4(+) [RHEA:21868]
  5-amino-6-(5-phospho-D-ribitylamino)uracil + NADP(+) = 5-amino-6-(5-phospho-D-ribosylamino)uracil + NADPH + H(+) [RHEA:17845]

Sub-pathway: riboflavin from 2-hydroxy-3-oxobutyl phosphate and 5-amino-6-(D-ribitylamino)uracil
Step 1 of 2: 6,7-dimethyl-8-ribityllumazine synthase (EC 2.5.1.78). Genes: ribH (BZARG_674, G2EAZ2)
  (2S)-2-hydroxy-3-oxobutyl phosphate + 5-amino-6-(D-ribitylamino)uracil = 6,7-dimethyl-8-(1-D-ribityl)lumazine + phosphate + 2 H2O + H(+) [RHEA:26152]

Pathway: riboflavin biosynthesis (cofactor biosynthesis) in Bizionia argentinensis JUB59.
